Organism: Vibrio chagasii. Proteins placed by automatic annotation (unreviewed entries).

Sub-pathway: S-adenosyl-L-methionine from L-methionine
Step 1 of 1: methionine adenosyltransferase (EC 2.5.1.6). Genes: metK (BTO10_19575, A0A2S7VHE2)
  L-methionine + ATP + H2O = S-adenosyl-L-methionine + phosphate + diphosphate [RHEA:21080]

Pathway: S-adenosyl-L-methionine biosynthesis (amino-acid biosynthesis) in Vibrio chagasii.
